Terpenoid backbone biosynthesis in Bifidobacterium pseudocatenulatum ERR1022356
Subsystem of AGORA2 Bifidobacterium pseudocatenulatum ERR1022356, a genome-scale metabolic model of Bifidobacterium pseudocatenulatum ERR1022356, version 2.01. It holds 13 reactions and 7 genes.

- Glyceraldehyde 3-phosphate + H+ + Pyruvate -> CO2 + 1-deoxy-D-xylulose 5-phosphate in the cytosol. 1-deoxy-D-xylulose 5-phosphate synthase (EC 4.1.3.37), encoded by ERR1022356.contigs.RAST.CDS.1556.
- 1-deoxy-D-xylulose 5-phosphate + H+ + NADPH <-> 2-C-methyl-D-erythritol 4-phosphate + NADP+ in the cytosol. 1-deoxy-D-xylulose reductoisomerase, reversible (EC 1.1.1.267), encoded by ERR1022356.contigs.RAST.CDS.674.
- 2-C-methyl-D-erythritol 4-phosphate + CTP + H+ -> 4-(cytidine 5-diphospho)-2-C-methyl-D-erythritol + Diphosphate in the cytosol. 2-C-methyl-D-erythritol 4-phosphate cytidylyltransferase (EC 2.7.7.60), encoded by ERR1022356.contigs.RAST.CDS.1830.
- 4-(cytidine 5-diphospho)-2-C-methyl-D-erythritol + ATP -> 2-phospho-4-(cytidine 5-diphospho)-2-C-methyl-D-erythritol + ADP + H+ in the cytosol. 4-(cytidine 5-diphospho)-2-C-methyl-D-erythritol kinase (EC 2.7.1.148), encoded by ERR1022356.contigs.RAST.CDS.384.
- 2-phospho-4-(cytidine 5-diphospho)-2-C-methyl-D-erythritol -> 2-C-methyl-D-erythritol 2,4-cyclodiphosphate + CMP in the cytosol. 2-C-methyl-D-erythritol 2,4-cyclodiphosphate synthase (EC 4.6.1.12), encoded by ERR1022356.contigs.RAST.CDS.1374.
- 2-C-methyl-D-erythritol 2,4-cyclodiphosphate + NADH -> 1-hydroxy-2-methyl-2-(E)-butenyl 4-diphosphate + H2O + NAD+ in the cytosol. 2C-methyl-D-erythritol 2,4 cyclodiphosphate dehydratase (EC 1.17.7.1), encoded by ERR1022356.contigs.RAST.CDS.675.
- 1-hydroxy-2-methyl-2-(E)-butenyl 4-diphosphate + H+ + NADH -> Dimethylallyl diphosphate + H2O + NAD+ in the cytosol. 1-hydroxy-2-methyl-2-(E)-butenyl 4-diphosphate reductase (dmpp) (EC 1.17.1.2), encoded by ERR1022356.contigs.RAST.CDS.763.
- 1-hydroxy-2-methyl-2-(E)-butenyl 4-diphosphate + H+ + NADPH <-> Dimethylallyl diphosphate + H2O + NADP+ in the cytosol. 4-hydroxy-3-methylbut-2-enyl diphosphate reductase (NADP), reversible (EC 1.17.1.2), encoded by ERR1022356.contigs.RAST.CDS.763.
- 1-hydroxy-2-methyl-2-(E)-butenyl 4-diphosphate + H+ + NADH -> H2O + Isopentenyl diphosphate + NAD+ in the cytosol. 1-hydroxy-2-methyl-2-(E)-butenyl 4-diphosphate reductase (ipdp) (EC 1.17.1.2), encoded by ERR1022356.contigs.RAST.CDS.763.
- all-trans-Heptaprenyl diphosphate + Isopentenyl diphosphate -> all-trans-Octaprenyl diphosphate + Diphosphate in the cytosol. all-trans-Heptaprenyltransferase (EC 2.5.1.90), no gene assigned.
- all-trans-Hexaprenyl diphosphate + Isopentenyl diphosphate -> all-trans-Heptaprenyl diphosphate + Diphosphate in the cytosol. trans-hexaprenyltranstransferase (EC 2.5.1.30), no gene assigned.
- Farnesyl diphosphate + 3 Isopentenyl diphosphate -> all-trans-Hexaprenyl diphosphate + 3 Diphosphate in the cytosol. Hexaprenyl-pyrophosphate-synthase (EC 2.5.1.83), no gene assigned.
- 1-hydroxy-2-methyl-2-(E)-butenyl 4-diphosphate + H+ + NADPH -> H2O + Isopentenyl diphosphate + NADP+ in the cytosol. isopentenyl-diphosphateNAD(P)+ oxidoreductase (EC 1.17.1.2), encoded by ERR1022356.contigs.RAST.CDS.763.